5-phospho-alpha-D-ribose 1-diphosphate biosynthesis in Paraburkholderia solisilvae

Class: Metabolic intermediate biosynthesis. Proteins placed by automatic annotation (unreviewed entries).

Sub-pathway: 5-phospho-alpha-D-ribose 1-diphosphate from D-ribose 5-phosphate (route I)
Step 1 of 1: ribose-phosphate diphosphokinase (EC 2.7.6.1). Genes: prs (LMG29739_01721, A0A6J5DGN4)
  D-ribose 5-phosphate + ATP = 5-phospho-alpha-D-ribose 1-diphosphate + AMP + H(+) [RHEA:15609]

Sub-pathway: 5-phospho-alpha-D-ribose 1-diphosphate from D-ribose 5-phosphate (route II)
Step 3 of 3: ribose 1,5-bisphosphate phosphokinase (EC 2.7.4.23). Genes: phnN (LMG29739_05397, A0A6J5EUK6)
  alpha-D-ribose 1,5-bisphosphate + ATP = 5-phospho-alpha-D-ribose 1-diphosphate + ADP [RHEA:20109]
